Organism: Bizionia saleffrena. Proteins placed by automatic annotation (unreviewed entries).

Sub-pathway: AMP from IMP
Step 1 of 2: adenylosuccinate synthase (EC 6.3.4.4). Genes: purA (ES676_00775, A0A8H2LFR6)
  IMP + L-aspartate + GTP = N(6)-(1,2-dicarboxyethyl)-AMP + GDP + phosphate + 2 H(+) [RHEA:15753]
Step 2 of 2: adenylosuccinate lyase (EC 4.3.2.2). Genes: purB (ES676_03670, A0A8H2LFX5)
  (2S)-2-[5-amino-1-(5-phospho-beta-D-ribosyl)imidazole-4-carboxamido]succinate = 5-amino-1-(5-phospho-beta-D-ribosyl)imidazole-4-carboxamide + fumarate [RHEA:23920]
  N(6)-(1,2-dicarboxyethyl)-AMP = fumarate + AMP [RHEA:16853]

Pathway: AMP biosynthesis via de novo pathway (purine metabolism) in Bizionia saleffrena.
